MapMan bin: Protein homeostasis > protein quality control > smallHsp holdase chaperone activities > class-C-III protein
Species: Trifolium pratense
Database: MapMan bin assignment (PLAZA 5.0)
Identifier: 19.1.8.3
Parent bin: Protein homeostasis > protein quality control > smallHsp holdase chaperone activities

Genes assigned to this bin (1):
- TPR.G16666
